Pyrimidine metabolism - Chlorobaculum parvum
KEGG pathway cpc00240
Organism: Chlorobaculum parvum (Prokaryotes > Bacteria > Chlorobiota > Chlorobaculum)
The steps and any description are KEGG's general ones. This genome's genes are matched to them by orthology.
Class: Metabolism > Nucleotide metabolism

Pyrimidine ribonucleotide biosynthesis, UMP => UDP/UTP,CDP/CTP (module M00052, complete in this genome):
Step 1: UMP <=> UDP. ATP + UMP <=> ADP + UDP (R00158, EC 2.7.4.22). Catalysed by uridylate kinase: Cpar_0427.
Step 2: UDP <=> UTP. ATP + UDP <=> ADP + UTP (R00156, EC 2.7.4.6). Catalysed by nucleoside-diphosphate kinase: Cpar_0236.
Step 3: UTP => CTP. ATP + UTP + Ammonia <=> ADP + Orthophosphate + CTP (R00571, EC 6.3.4.2). Catalysed by CTP synthase: Cpar_0097. Alternatively: ATP + UTP + L-Glutamine + H2O <=> ADP + Orthophosphate + CTP + L-Glutamate (R00573, EC 6.3.4.2). Catalysed by CTP synthase: Cpar_0097.
Step 4: CTP <=> CDP. ATP + CDP <=> ADP + CTP (R00570, EC 2.7.4.6). Catalysed by nucleoside-diphosphate kinase: Cpar_0236.

Pyrimidine deoxyribonucleotide biosynthesis, UDP => dTTP (module M00938, partly present):
Step 1: UDP => dUDP. dUDP + Thioredoxin disulfide + H2O <=> Thioredoxin + UDP (R02018, EC 1.17.4.1). Catalysed by ribonucleoside-diphosphate reductase alpha chain: Cpar_0598.
Step 2: dUDP <=> dUTP. ATP + dUDP <=> ADP + dUTP (R02331, EC 2.7.4.6). Catalysed by nucleoside-diphosphate kinase: Cpar_0236.
Step 3: dUTP => dUMP. dUTP + H2O <=> dUMP + Diphosphate (R02100, EC 3.6.1.23). Catalysed by dUTP diphosphatase: Cpar_0747.
Step 4: dUMP => dTMP. dUMP + 5,10-Methylenetetrahydrofolate <=> Dihydrofolate + dTMP (R02101, EC 2.1.1.45). Catalysed by thymidylate synthase: Cpar_0292. Alternatively: 5,10-Methylenetetrahydrofolate + dUMP + NADPH + H+ <=> Tetrahydrofolate + dTMP + NADP+ (R06613, EC 2.1.1.148). Catalysed by thymidylate synthase (FAD): Cpar_0404.
Step 5: dTMP => dTDP. ATP + dTMP <=> ADP + dTDP (R02094, EC 2.7.4.9). Catalysed by dTMP kinase: Cpar_1331.
Step 6: dTDP <=> dTTP. ATP + dTDP <=> ADP + dTTP (R02093, EC 2.7.4.6). Catalysed by nucleoside-diphosphate kinase: Cpar_0236.

De novo pyrimidine biosynthesis, glutamine (+ PRPP) => UMP (module M00051, partly present):
Step 1: L-Glutamine => Carbamoyl phosphate. 2 ATP + L-Glutamine + HCO3- + H2O <=> 2 ADP + Orthophosphate + L-Glutamate + Carbamoyl phosphate (R00575, EC 6.3.5.5). Catalysed by carbamoyl-phosphate synthase large subunit: Cpar_0517, Cpar_1520; carbamoyl-phosphate synthase small subunit: Cpar_1976.
Step 2: Carbamoyl phosphate => N-Carbamoyl-L-aspartate. Carbamoyl phosphate + L-Aspartate <=> Orthophosphate + N-Carbamoyl-L-aspartate (R01397, EC 2.1.3.2). Catalysed by aspartate carbamoyltransferase catalytic subunit: Cpar_1641.
Step 3: N-Carbamoyl-L-aspartate <=> (S)-Dihydroorotate. (S)-Dihydroorotate + H2O <=> N-Carbamoyl-L-aspartate (R01993, EC 3.5.2.3). Catalysed by dihydroorotase: Cpar_0975.
Step 4: (S)-Dihydroorotate <=> Orotate. (S)-Dihydroorotate + NAD+ <=> Orotate + H+ + NADH (R01869, EC 1.3.1.14). Catalysed by dihydroorotate dehydrogenase electron transfer subunit: Cpar_0268; dihydroorotate dehydrogenase (NAD+) catalytic subunit: Cpar_1526.
Step 5: Orotate + 5-Phospho-alpha-D-ribose 1-diphosphate <=> Orotidine 5'-phosphate. Orotidine 5'-phosphate + Diphosphate <=> Orotate + 5-Phospho-alpha-D-ribose 1-diphosphate (R01870, EC 2.4.2.10). Catalysed by orotate phosphoribosyltransferase: Cpar_1991.
Step 6: Orotidine 5'-phosphate => UMP. Orotidine 5'-phosphate <=> UMP + CO2 (R00965, EC 4.1.1.23). Catalysed by orotidine-5'-phosphate decarboxylase: Cpar_0074.

Deoxyribonucleotide biosynthesis, ADP/GDP/CDP/UDP => dATP/dGTP/dCTP/dUTP (module M00053, partly present):
Step 1: ADP => dADP. dADP + Thioredoxin disulfide + H2O <=> Thioredoxin + ADP (R02017, EC 1.17.4.1). Catalysed by ribonucleoside-diphosphate reductase alpha chain: Cpar_0598.
Step 2: dADP => dATP. ATP + dADP <=> ADP + dATP (R01137, EC 2.7.4.6). Catalysed by nucleoside-diphosphate kinase: Cpar_0236.
Step 3: New starting compound: GDP => dGDP. dGDP + Thioredoxin disulfide + H2O <=> GDP + Thioredoxin (R02019, EC 1.17.4.1). Catalysed by ribonucleoside-diphosphate reductase alpha chain: Cpar_0598.
Step 4: dGDP => dGTP. ATP + dGDP <=> ADP + dGTP (R01857, EC 2.7.4.6). Catalysed by nucleoside-diphosphate kinase: Cpar_0236.
Step 5: New starting compound: CDP => dCDP. dCDP + Thioredoxin disulfide + H2O <=> Thioredoxin + CDP (R02024, EC 1.17.4.1). Catalysed by ribonucleoside-diphosphate reductase alpha chain: Cpar_0598.
Step 6: dCDP <=> dCTP. ATP + dCDP <=> ADP + dCTP (R02326, EC 2.7.4.6). Catalysed by nucleoside-diphosphate kinase: Cpar_0236.
Step 7: New starting compound: UDP => dUDP. Reaction R02018 (Cpar_0598), as in step 1 of module M00938.
Step 8: dUDP <=> dUTP. Reaction R02331 (Cpar_0236), as in step 2 of module M00938.

Further reactions:
UMP => Uridine. UMP + H2O <=> Uridine + Orthophosphate (R00963, EC 3.1.3.5). Catalysed by 5'/3'-nucleotidase: Cpar_0401.
Uridine => UMP. ATP + Uridine <=> ADP + UMP (R00964, EC 2.7.1.48). Catalysed by uridine kinase: Cpar_0040.
Uridine => UMP. UTP + Uridine <=> UDP + UMP (R00967). Catalysed by uridine kinase: Cpar_0040.
Uridine => UMP. GTP + Uridine <=> GDP + UMP (R00968, EC 2.7.1.48). Catalysed by uridine kinase: Cpar_0040.
Uridine => UMP. ITP + Uridine <=> IDP + UMP (R00970). Catalysed by uridine kinase: Cpar_0040.
Uridine => UMP. dGTP + Uridine <=> dGDP + UMP (R01880). Catalysed by uridine kinase: Cpar_0040.
Uridine => UMP. dTTP + Uridine <=> dTDP + UMP (R02097). Catalysed by uridine kinase: Cpar_0040.
Uridine => UMP. dCTP + Uridine <=> dCDP + UMP (R02327). Catalysed by uridine kinase: Cpar_0040.
Uridine => UMP. dUTP + Uridine <=> dUDP + UMP (R02332). Catalysed by uridine kinase: Cpar_0040.
dUMP => dUDP. ATP + dUMP <=> ADP + dUDP (R02098, EC 2.7.4.9). Catalysed by dTMP kinase: Cpar_1331.
dUMP => Deoxyuridine. dUMP + H2O <=> Deoxyuridine + Orthophosphate (R02102, EC 3.1.3.5). Catalysed by 5'/3'-nucleotidase: Cpar_0401.
dTMP => Thymidine. dTMP + H2O <=> Thymidine + Orthophosphate (R01569, EC 3.1.3.5). Catalysed by 5'/3'-nucleotidase: Cpar_0401.
dTTP => dTMP. dTTP + H2O <=> dTMP + Diphosphate (R11323, EC 3.6.1.-). Catalysed by nucleoside triphosphate pyrophosphatase: Cpar_1237.
UTP => UMP. UTP + H2O <=> UMP + Diphosphate (R00662, EC 3.6.1.-). Catalysed by nucleoside triphosphate pyrophosphatase: Cpar_1237.
CTP => CMP. CTP + H2O <=> CMP + Diphosphate (R00515, EC 3.6.1.-). Catalysed by nucleoside triphosphate pyrophosphatase: Cpar_1237.
Cytosine => Uracil. Cytosine + H2O <=> Uracil + Ammonia (R00974, EC 3.5.4.1). Catalysed by cytosine/creatinine deaminase: Cpar_0605.
Cytidine => CMP. ATP + Cytidine <=> ADP + CMP (R00513, EC 2.7.1.48). Catalysed by uridine kinase: Cpar_0040.
CMP => Cytidine. CMP + H2O <=> Cytidine + Orthophosphate (R00511, EC 3.1.3.5). Catalysed by 5'/3'-nucleotidase: Cpar_0401.
Cytidine => CMP. UTP + Cytidine <=> UDP + CMP (R00516). Catalysed by uridine kinase: Cpar_0040.
CMP <=> CDP. ATP + CMP <=> ADP + CDP (R00512, EC 2.7.4.25). Catalysed by CMP/dCMP kinase: Cpar_1748.
dCMP => dUMP. dCMP + H2O <=> dUMP + Ammonia (R01663, EC 3.5.4.12). Catalysed by dCMP deaminase: Cpar_0709.
dCMP => Deoxycytidine. dCMP + H2O <=> Deoxycytidine + Orthophosphate (R01664, EC 3.1.3.5). Catalysed by 5'/3'-nucleotidase: Cpar_0401.
dCMP <=> dCDP. ATP + dCMP <=> ADP + dCDP (R01665, EC 2.7.4.25). Catalysed by CMP/dCMP kinase: Cpar_1748.
2'-Deoxy-5-hydroxymethylcytidine-5'-diphosphate => 2'-Deoxy-5-hydroxymethylcytidine-5'-triphosphate. 2'-Deoxy-5-hydroxymethylcytidine-5'-diphosphate + ATP <=> 2'-Deoxy-5-hydroxymethylcytidine-5'-triphosphate + ADP (R00139, EC 2.7.4.6). Catalysed by nucleoside-diphosphate kinase: Cpar_0236.
Cytidine => CMP. GTP + Cytidine <=> GDP + CMP (R00517, EC 2.7.1.48). Catalysed by uridine kinase: Cpar_0040.
Cytidine => CMP. dATP + Cytidine <=> dADP + CMP (R01548). Catalysed by uridine kinase: Cpar_0040.
Cytidine => CMP. dGTP + Cytidine <=> dGDP + CMP (R02091). Catalysed by uridine kinase: Cpar_0040.
Cytidine => CMP. dCTP + Cytidine <=> dCDP + CMP (R02371). Catalysed by uridine kinase: Cpar_0040.
Cytidine => CMP. dUTP + Cytidine <=> dUDP + CMP (R02372). Catalysed by uridine kinase: Cpar_0040.
5-Methylcytosine => Thymine. 5-Methylcytosine + H2O <=> Thymine + Ammonia (R01411, EC 3.5.4.1). Catalysed by cytosine/creatinine deaminase: Cpar_0605.
2',3'-Cyclic UMP => 3'-UMP. 2',3'-Cyclic UMP + H2O <=> 3'-UMP (R03538, EC 3.1.4.16). Catalysed by 2',3'-cyclic-nucleotide 2'-phosphodiesterase: Cpar_1683.
3'-UMP => Uridine. 3'-UMP + H2O <=> Uridine + Orthophosphate (R01877, EC 3.1.3.6). Catalysed by 5'/3'-nucleotidase: Cpar_0401.
2',3'-Cyclic CMP => 3'-CMP. 2',3'-Cyclic CMP + H2O <=> 3'-CMP (R03929, EC 3.1.4.16). Catalysed by 2',3'-cyclic-nucleotide 2'-phosphodiesterase: Cpar_1683.
3'-CMP => Cytidine. 3'-CMP + H2O <=> Cytidine + Orthophosphate (R02370, EC 3.1.3.6). Catalysed by 5'/3'-nucleotidase: Cpar_0401.

Modules complete in this genome:
Pyrimidine ribonucleotide biosynthesis, UMP => UDP/UTP,CDP/CTP (M00052)
